UDP-alpha-D-glucuronate biosynthesis in Fasciolopsis buskii

Class: Nucleotide-sugar biosynthesis. Proteins placed by automatic annotation (unreviewed entries).

Sub-pathway: UDP-alpha-D-glucuronate from UDP-alpha-D-glucose
Step 1 of 1: UDP-glucose 6-dehydrogenase (EC 1.1.1.22). Genes: FBUS_08062 (A0A8E0RSZ8)
  UDP-alpha-D-glucose + 2 NAD(+) + H2O = UDP-alpha-D-glucuronate + 2 NADH + 3 H(+) [RHEA:23596]
